Folate transport and metabolism - Capnocytophaga leadbetteri
KEGG pathway clk04981
Organism: Capnocytophaga leadbetteri (Prokaryotes > Bacteria > Bacteroidota > Capnocytophaga)
Projected from a reference pathway through KEGG orthologs, so not all of it need apply to this organism.
Class: Organismal Systems > Digestive system

[Genes]
- CGC53_01130: 5-formyltetrahydrofolate cyclo-ligase [K01934; EC 6.3.3.2]
- CGC53_03415: diacylglycerol kinase [K00287; EC 1.5.1.3]
- glyA (CGC53_02525): serine hydroxymethyltransferase [K00600; EC 2.1.2.1]
- CGC53_07125: thymidylate synthase [K00560; EC 2.1.1.45]
